Pathway: C5-Branched dibasic acid metabolism - Mucilaginibacter saanensis
KEGG pathway msae00660
Organism: Mucilaginibacter saanensis (Prokaryotes > Bacteria > Bacteroidota > Mucilaginibacter)
Derived from the reference map by orthology, which does not show that the pathway is active here.
Only part of this genome's gene assignments is listed here.
Class: Metabolism > Carbohydrate metabolism

Reactions:
Pyruvate => (S)-2-Acetolactate. (S)-2-Acetolactate + CO2 <=> 2 Pyruvate (R00226, EC 2.2.1.6). Catalysed by acetolactate synthase I/III small subunit: ilvN (HDF21_04435).
Itaconate <=> Itaconyl-CoA. ATP + Itaconate + CoA <=> ADP + Orthophosphate + Itaconyl-CoA (R02404, EC 6.2.1.5). Catalysed by succinyl-CoA synthetase alpha subunit: sucD (HDF21_14015); succinyl-CoA synthetase beta subunit: sucC (HDF21_16450).
